Pathway: Tyrosine metabolism - Phyllobacterium meliloti
KEGG pathway pmel00350
Organism: Phyllobacterium meliloti (Prokaryotes > Bacteria > Alphaproteobacteria > Phyllobacterium)
Derived from the reference map by orthology, which does not show that the pathway is active here.
Only part of this genome's gene assignments is listed here.
Class: Metabolism > Amino acid metabolism

[Reactions]
Homogentisate => 4-Maleylacetoacetate. Homogentisate + Oxygen <=> 4-Maleylacetoacetate (R02519, EC 1.13.11.5). Catalysed by homogentisate 1,2-dioxygenase: hmgA (LLE53_020285).
4-Maleylacetoacetate <=> 4-Fumarylacetoacetate (R03181, EC 5.2.1.2). Catalysed by maleylacetoacetate isomerase: maiA (LLE53_019655), maiA (LLE53_020295).
3,4-Dihydroxyphenylethyleneglycol <=> 3,4-Dihydroxymandelaldehyde. 3,4-Dihydroxyphenylethyleneglycol + NAD+ <=> 3,4-Dihydroxymandelaldehyde + NADH + H+ (R04880, EC 1.1.1.1). Catalysed by S-(hydroxymethyl)glutathione dehydrogenase / alcohol dehydrogenase: LLE53_013280.
